CDP-diacylglycerol biosynthesis in Roseibium aggregatum

Class: Phospholipid metabolism. Proteins placed by automatic annotation (unreviewed entries).

Sub-pathway: CDP-diacylglycerol from sn-glycerol 3-phosphate
Step 3 of 3: phosphatidate cytidylyltransferase (EC 2.7.7.41). Genes: cdsA_1 (LAL4801_00896, A0A0M6XZM0), cdsA_2 (LAL4801_01560, A0A0M6Y088)
  a 1,2-diacyl-sn-glycero-3-phosphate + CTP + H(+) = a CDP-1,2-diacyl-sn-glycerol + diphosphate [RHEA:16229]
